Organism: Panicum virgatum
Source: PlantRegMap
Method: promoter motif matches that lie in conserved elements or pass the FunTFBS conservation filter

Targets with a functional binding site (FunTFBS) (40):
Pavir.1KG497500, Pavir.1NG159500, Pavir.1NG423200, Pavir.1NG519400, Pavir.2KG478900, Pavir.2NG165500, Pavir.2NG271300, Pavir.3KG214600, Pavir.3KG214900, Pavir.3KG215000, Pavir.3KG218700, Pavir.3KG252100, Pavir.4NG210200, Pavir.5KG394600, Pavir.5KG496100, Pavir.5NG448700, Pavir.5NG449800, Pavir.5NG458000, Pavir.5NG461700, Pavir.5NG537200, Pavir.6KG028600, Pavir.6KG316900, Pavir.6KG392700, Pavir.6NG271300, Pavir.6NG289000,
Pavir.7KG259400, Pavir.7KG404900, Pavir.7NG047700, Pavir.7NG337200, Pavir.7NG388000, Pavir.7NG405000, Pavir.8NG037400, Pavir.8NG037500, Pavir.8NG095100, Pavir.9KG516900, Pavir.9KG651800, Pavir.9NG816300, Pavir.J054800, Pavir.J479000, Pavir.J783800

Targets with a motif in a conserved element (216):
Pavir.4KG094000, Pavir.6KG155900, Pavir.7KG259300, Pavir.5KG061000, Pavir.2KG560200, Pavir.9NG384300, Pavir.9NG200400, Pavir.7NG260300, Pavir.4KG271900, Pavir.1NG508600, Pavir.2NG464900, Pavir.9KG646700, Pavir.7NG094100, Pavir.7NG336400, Pavir.2KG356900, Pavir.9NG460700, Pavir.4KG021300, Pavir.4KG076400, Pavir.5KG681300, Pavir.4NG045000, Pavir.1KG014300, Pavir.6NG063200, Pavir.2KG490400, Pavir.1NG377900, Pavir.3KG064100,
Pavir.2NG644700, Pavir.5KG443100, Pavir.8KG210300, Pavir.5NG409600, Pavir.5NG487100, Pavir.5KG709100, Pavir.7KG346200, Pavir.7KG292300, Pavir.2KG357000, Pavir.2KG173100, Pavir.5KG625700, Pavir.5NG517900, Pavir.J314500, Pavir.9KG542100, Pavir.J474300, Pavir.9NG603600, Pavir.9KG001600, Pavir.7KG381600, Pavir.6KG182000, Pavir.1NG528900, Pavir.2KG083900, Pavir.4NG211600, Pavir.9NG442700, Pavir.9KG473200, Pavir.3KG294600,
Pavir.1NG526800, Pavir.7KG223800, Pavir.5KG181800, Pavir.5NG354100, Pavir.5NG089600, Pavir.2KG510200, Pavir.2KG447200, Pavir.J441100, Pavir.2KG560100, Pavir.7NG295800, Pavir.1KG285200, Pavir.4NG034400, Pavir.9KG077900, Pavir.6KG011200, Pavir.6KG163700, Pavir.2NG572400, Pavir.J755900, Pavir.3NG041800, Pavir.7KG292200, Pavir.5KG556300, Pavir.9NG747500, Pavir.5KG604200, Pavir.3KG546400, Pavir.7KG274300, Pavir.9NG606100,
Pavir.9NG278400, Pavir.5KG533400, Pavir.2KG198600, Pavir.3KG423100, Pavir.6KG117800, Pavir.9KG384100, Pavir.7NG306400, Pavir.4KG252600, Pavir.2KG244700, Pavir.7NG253800, Pavir.1NG059800, Pavir.7KG429000, Pavir.2KG376500, Pavir.1KG040300, Pavir.1KG371500, Pavir.5NG089100, Pavir.9KG335700, Pavir.9NG178700, Pavir.6NG339800, Pavir.9KG309500, Pavir.2NG650600, Pavir.2NG602700, Pavir.1NG293500, Pavir.6KG062400, Pavir.6KG243400,
Pavir.4NG298700, Pavir.8NG074600, Pavir.3KG514100, Pavir.1KG448600, Pavir.2NG558900, Pavir.5NG575400, Pavir.3KG338700, Pavir.J580300, Pavir.6KG356800, Pavir.1KG040200, Pavir.5NG111100, Pavir.3KG303800, Pavir.J619600, Pavir.4NG304500, Pavir.2NG339200, Pavir.2KG399600, Pavir.2NG427100, Pavir.3NG281900, Pavir.5KG023400, Pavir.7KG225200, Pavir.5NG525400, Pavir.5NG319400, Pavir.8KG350800, Pavir.J676800, Pavir.6NG074800,
Pavir.5KG096500, Pavir.5NG136300, Pavir.3NG173500, Pavir.5KG060900, Pavir.2NG483800, Pavir.1NG128000, Pavir.7KG312400, Pavir.2NG273700, Pavir.6KG344900, Pavir.1KG493500, Pavir.8NG111200, Pavir.7KG299100, Pavir.2KG318600, Pavir.9NG350300, Pavir.1NG232400, Pavir.J275300, Pavir.5NG202600, Pavir.J077500, Pavir.1NG405600, Pavir.3KG296400, Pavir.6KG340300, Pavir.J224800, Pavir.7KG133000, Pavir.9KG483000, Pavir.4KG060100,
Pavir.3KG224100, Pavir.7NG250700, Pavir.7KG258200, Pavir.9KG290700, Pavir.3KG294700, Pavir.8KG176400, Pavir.2KG464700, Pavir.2KG426300, Pavir.1NG491200, Pavir.8KG276200, Pavir.7NG148600, Pavir.J206600, Pavir.3NG063600, Pavir.5NG587400, Pavir.4KG152100, Pavir.4KG054300, Pavir.J597400, Pavir.5NG216900, Pavir.7NG409600, Pavir.3NG076100, Pavir.1NG491000, Pavir.6NG044300, Pavir.2KG399700, Pavir.6NG007200, Pavir.J280800,
Pavir.4KG073000, Pavir.9KG236000, Pavir.5KG116100, Pavir.J474900, Pavir.9NG275100, Pavir.7NG147600, Pavir.J322800, Pavir.5NG022600, Pavir.7NG224600, Pavir.9KG548200, Pavir.1KG199000, Pavir.5KG215900, Pavir.7KG231800, Pavir.4NG102300, Pavir.4KG409800, Pavir.9KG512700, Pavir.7KG359800, Pavir.9NG693300, Pavir.8NG248800, Pavir.6KG076700, Pavir.7NG293000, Pavir.7KG333300, Pavir.9NG146000, Pavir.J483700, Pavir.9NG553000,
Pavir.9NG799300, Pavir.2NG323700, Pavir.2KG303000, Pavir.9NG635600, Pavir.3NG170000, Pavir.2NG199600, Pavir.5KG565800, Pavir.3KG368800, Pavir.2KG512500, Pavir.3NG243300, Pavir.5KG248300, Pavir.9NG665900, Pavir.9NG146400, Pavir.3KG296300, Pavir.2KG520800, Pavir.9KG134700

Regulon: Pavir.2KG484800 targets
